A KEGG organism pathway
Organism: Prevotella mikamonis GTC17253
Projected from a reference pathway through KEGG orthologs, so not all of it need apply to this organism.
Only part of this genome's gene assignments is listed here.

Reactions
Orotate + 5-Phospho-alpha-D-ribose 1-diphosphate <=> Orotidine 5'-phosphate. Orotidine 5'-phosphate + Diphosphate <=> Orotate + 5-Phospho-alpha-D-ribose 1-diphosphate (R01870, EC 2.4.2.10). Catalysed by orotate phosphoribosyltransferase: pyrE (GTC17253_20000).

This pathway is Pyrimidine metabolism - Prevotella mikamonis GTC17253.
KEGG pathway pmik00240
Class: Metabolism > Nucleotide metabolism
